One subsystem of EMBL GEMs Bifidobacterium mongoliense DSM 21395, a genome-scale metabolic model of Bifidobacterium mongoliense DSM 21395: 7 reactions and 11 genes.
The model file names no subsystems; reactions are grouped by the subsystem or pathway that their identifiers have in BiGG, VMH, KEGG or MetaCyc, so a group may be only a fragment of its pathway.

- L-Alanine <=> D-Alanine in the cytosol. Alanine racemase (EC 5.1.1.1), encoded by alr.
- 2-Oxoglutarate + L-Alanine <=> L-Glutamate + Pyruvate in the cytosol. L-alanine transaminase (EC 2.6.1.2), encoded by OU17_RS03135 or dapC or WP_081882929.1.
- 2-Oxoglutarate + L-Aspartate <=> L-Glutamate + Oxaloacetate in the cytosol. Aspartate transaminase (EC 2.6.1.1), encoded by OU17_RS01565 or OU17_RS03135 or OU17_RS04775.
- L-Asparagine + H2O => L-Aspartate + Ammonium in the periplasm. L-asparaginase (EC 3.5.1.38), encoded by OU17_RS00245 or OU17_RS04300.
- L-Asparagine + H2O => L-Aspartate + Ammonium in the cytosol. L-asparaginase (EC 3.5.1.38), encoded by OU17_RS00245 or OU17_RS04300.
- L-Aspartate + ATP + L-Glutamine + H2O => AMP + L-Asparagine + L-Glutamate + H+ + Diphosphate in the cytosol. Asparagine synthase (glutamine-hydrolysing) (EC 6.3.5.4), encoded by asnB or purF.
- L-Aspartate => Fumarate + Ammonium in the cytosol. L-aspartase (EC 4.3.1.1), encoded by OU17_RS00845.

Genes: alr, OU17_RS03135, dapC, WP_081882929.1, OU17_RS00245, OU17_RS04300, asnB, purF, OU17_RS00845, OU17_RS01565, OU17_RS04775

Subsystem: Alanine and Aspartate Metabolism